Pathway: Pantothenate and CoA biosynthesis - Streptomyces alfalfae
KEGG pathway ssia00770
Organism: Streptomyces alfalfae (Prokaryotes > Bacteria > Actinomycetota > Streptomyces)
Derived from the reference map by orthology, which does not show that the pathway is active here.
Class: Metabolism > Metabolism of cofactors and vitamins

## Coenzyme A biosynthesis, pantothenate => CoA (module M00120, complete in this genome)
1) Pantothenate => D-4'-Phosphopantothenate. ATP + Pantothenate <=> ADP + D-4'-Phosphopantothenate (R03018, EC 2.7.1.33). Catalysed by type I pantothenate kinase: A7J05_14850; type III pantothenate kinase: A7J05_16175.
2) D-4'-Phosphopantothenate => (R)-4'-Phosphopantothenoyl-L-cysteine. CTP + D-4'-Phosphopantothenate + L-Cysteine <=> CMP + Diphosphate + (R)-4'-Phosphopantothenoyl-L-cysteine (R04231, EC 6.3.2.5). Catalysed by phosphopantothenoylcysteine decarboxylase / phosphopantothenate---cysteine ligase: A7J05_29695.
3) (R)-4'-Phosphopantothenoyl-L-cysteine => Pantetheine 4'-phosphate. (R)-4'-Phosphopantothenoyl-L-cysteine <=> Pantetheine 4'-phosphate + CO2 (R03269, EC 4.1.1.36). Catalysed by phosphopantothenoylcysteine decarboxylase / phosphopantothenate---cysteine ligase: A7J05_29695.
4) Pantetheine 4'-phosphate <=> Dephospho-CoA. ATP + Pantetheine 4'-phosphate <=> Diphosphate + Dephospho-CoA (R03035, EC 2.7.7.3). Catalysed by pantetheine-phosphate adenylyltransferase: A7J05_10945.
5) Dephospho-CoA => CoA. ATP + Dephospho-CoA <=> ADP + CoA (R00130, EC 2.7.1.24). Catalysed by dephospho-CoA kinase: A7J05_26970.

## Pantothenate biosynthesis, valine/L-aspartate => pantothenate (module M00119, partly present)
1) L-Valine <=> 3-Methyl-2-oxobutanoic acid. L-Valine + 2-Oxoglutarate <=> 3-Methyl-2-oxobutanoic acid + L-Glutamate (R01214, EC 2.6.1.42). Catalysed by branched-chain amino acid aminotransferase: A7J05_03120, A7J05_11205, A7J05_29365.
2) 3-Methyl-2-oxobutanoic acid => 2-Dehydropantoate. 5,10-Methylenetetrahydrofolate + 3-Methyl-2-oxobutanoic acid + H2O <=> Tetrahydrofolate + 2-Dehydropantoate (R01226, EC 2.1.2.11). Catalysed by 3-methyl-2-oxobutanoate hydroxymethyltransferase: A7J05_25670.
3) 2-Dehydropantoate <=> (R)-Pantoate. Reaction R02472. No gene is listed for this step.
4) New starting compound: L-Aspartate => beta-Alanine. L-Aspartate <=> beta-Alanine + CO2 (R00489, EC 4.1.1.11). Catalysed by aspartate 1-decarboxylase: A7J05_04375.
5) (R)-Pantoate + beta-Alanine => Pantothenate. ATP + (R)-Pantoate + beta-Alanine <=> AMP + Diphosphate + Pantothenate (R02473, EC 6.3.2.1). Catalysed by pantoate--beta-alanine ligase: A7J05_16190.

## Further reactions
- 3-Aminopropanal => beta-Alanine. 3-Aminopropanal + NAD+ + H2O <=> beta-Alanine + NADH + H+ (R00904, EC 1.2.1.3). Catalysed by aldehyde dehydrogenase (NAD+): A7J05_14060, A7J05_16370, A7J05_25265, A7J05_28430, A7J05_31765.
- CoA + Apo-[acyl-carrier protein] => Acyl-carrier protein + Adenosine 3',5'-bisphosphate. CoA + Apo-[acyl-carrier protein] <=> Adenosine 3',5'-bisphosphate + Acyl-carrier protein (R01625, EC 2.7.8.7, 2.7.8.-). Catalysed by holo-[acyl-carrier protein] synthase: A7J05_14845; enterobactin synthetase component D / holo-[acyl-carrier protein] synthase: A7J05_31890; 4'-phosphopantetheinyl transferase: A7J05_16540, A7J05_21340.
- Acyl-carrier protein => Pantetheine 4'-phosphate + Apo-[acyl-carrier protein]. Acyl-carrier protein + H2O <=> Pantetheine 4'-phosphate + Apo-[acyl-carrier protein] (R01623, EC 3.1.4.14). Catalysed by [acyl-carrier-protein] phosphodiesterase: A7J05_05710.
- Pyruvate => (S)-2-Acetolactate. (S)-2-Acetolactate + CO2 <=> 2 Pyruvate (R00226, EC 2.2.1.6). Catalysed by acetolactate synthase I/II/III large subunit: A7J05_11280, A7J05_23425; acetolactate synthase I/III small subunit: A7J05_11275.
- (S)-2-Acetolactate => (R)-2,3-Dihydroxy-3-methylbutanoate. (R)-2,3-Dihydroxy-3-methylbutanoate + NADP+ <=> (S)-2-Acetolactate + NADPH + H+ (R04439, EC 1.1.1.86). Catalysed by ketol-acid reductoisomerase: A7J05_11270.
- (R)-2,3-Dihydroxy-3-methylbutanoate => 3-Methyl-2-oxobutanoic acid. (R)-2,3-Dihydroxy-3-methylbutanoate <=> 3-Methyl-2-oxobutanoic acid + H2O (R04441, EC 4.2.1.9). Catalysed by dihydroxy-acid dehydratase: A7J05_16050.
- 5,6-Dihydrouracil => 3-Ureidopropionate. 5,6-Dihydrouracil + H2O <=> 3-Ureidopropionate (R02269, EC 3.5.2.2). Catalysed by dihydropyrimidinase: A7J05_06705.
- 3-Ureidopropionate => beta-Alanine. 3-Ureidopropionate + H2O <=> beta-Alanine + CO2 + Ammonia (R00905, EC 3.5.1.6). Catalysed by beta-ureidopropionase: A7J05_06715; beta-ureidopropionase / N-carbamoyl-L-amino-acid hydrolase: A7J05_03115, A7J05_21515.
- Pantetheine => Pantetheine 4'-phosphate. ATP + Pantetheine <=> ADP + Pantetheine 4'-phosphate (R02971, EC 2.7.1.33). Catalysed by type I pantothenate kinase: A7J05_14850; type III pantothenate kinase: A7J05_16175.
- N-((R)-Pantothenoyl)-L-cysteine => (R)-4'-Phosphopantothenoyl-L-cysteine. ATP + N-((R)-Pantothenoyl)-L-cysteine <=> ADP + (R)-4'-Phosphopantothenoyl-L-cysteine (R04391, EC 2.7.1.33). Catalysed by type I pantothenate kinase: A7J05_14850; type III pantothenate kinase: A7J05_16175.

## Modules complete in this genome
- Valine/isoleucine biosynthesis, pyruvate => valine / 2-oxobutanoate => isoleucine (M00019)
- Coenzyme A biosynthesis, pantothenate => CoA (M00120)
